DNA replication in Nyctibius bracteatus

Class: Genetic information processing. Proteins placed by automatic annotation (unreviewed entries).

Member: ribonucleoside-diphosphate reductase (EC 1.17.4.1). Genes: Rrm1 (NYCBRA_R09363, A0A7K8TDD1)
  a 2'-deoxyribonucleoside 5'-diphosphate + [thioredoxin]-disulfide + H2O = a ribonucleoside 5'-diphosphate + [thioredoxin]-dithiol [RHEA:23252]
